Pathway: Lysine degradation - Aeribacillus pallidus
KEGG pathway apak00310
Organism: Aeribacillus pallidus (Prokaryotes > Bacteria > Bacilli > Aeribacillus)
Genes are placed on KEGG's reference pathway by orthology. The organism may not use every step.
Only part of this genome's gene assignments is listed here.
Class: Metabolism > Amino acid metabolism

[Reactions]
- 5-Aminopentanoate <=> 5-Oxopentanoate. 5-Aminopentanoate + 2-Oxoglutarate <=> 5-Oxopentanoate + L-Glutamate (R02274, EC 2.6.1.48). Catalysed by 4-aminobutyrate aminotransferase / (S)-3-amino-2-methylpropionate transaminase / 5-aminovalerate transaminase: AP3564_00345.
- 5-Oxopentanoate <=> Glutarate. 5-Oxopentanoate + NAD+ + H2O <=> Glutarate + NADH + H+ (R02401, EC 1.2.1.20). Catalysed by succinate-semialdehyde dehydrogenase / glutarate-semialdehyde dehydrogenase: gabD (AP3564_00350), gabD (AP3564_07850).
- (S)-2-Hydroxyglutarate => 2-Oxoglutarate. (S)-2-Hydroxyglutarate + Quinone <=> 2-Oxoglutarate + Hydroquinone (R12217, EC 1.1.5.13). Catalysed by (S)-2-hydroxyglutarate dehydrogenase: AP3564_04965, AP3564_10940.
- Acetoacetyl-CoA => Acetyl-CoA. 2 Acetyl-CoA <=> CoA + Acetoacetyl-CoA (R00238, EC 2.3.1.9). Catalysed by acetyl-CoA C-acetyltransferase: AP3564_02815, AP3564_08125.
- [Dihydrolipoyllysine-residue succinyltransferase] S-glutaryldihydrolipoyllysine => Glutaryl-CoA. Glutaryl-CoA + Enzyme N6-(dihydrolipoyl)lysine <=> CoA + [Dihydrolipoyllysine-residue succinyltransferase] S-glutaryldihydrolipoyllysine (R02571, EC 2.3.1.61). Catalysed by 2-oxoglutarate dehydrogenase E2 component (dihydrolipoamide succinyltransferase): AP3564_13065.
- Enzyme N6-(dihydrolipoyl)lysine => Enzyme N6-(lipoyl)lysine. Enzyme N6-(dihydrolipoyl)lysine + NAD+ <=> Enzyme N6-(lipoyl)lysine + NADH + H+ (R07618, EC 1.8.1.4). Catalysed by dihydrolipoyl dehydrogenase: AP3564_07500, AP3564_12595, AP3564_17790.
- D-Lysine <=> 6-Amino-2-oxohexanoate. D-Lysine + 2-Oxo acid <=> 6-Amino-2-oxohexanoate + D-Amino acid (R02851, EC 2.6.1.21). Catalysed by D-alanine transaminase: AP3564_11335.
- 4-Trimethylammoniobutanal => 4-Trimethylammoniobutanoate. 4-Trimethylammoniobutanal + NAD+ + H2O <=> 4-Trimethylammoniobutanoate + NADH + H+ (R03283, EC 1.2.1.3). Catalysed by aldehyde dehydrogenase (NAD+): AP3564_02695, AP3564_13090, AP3564_13315, AP3564_14975.
